A KEGG organism pathway
Organism: Borreliella bissettii (Prokaryotes > Bacteria > Spirochaetota > Borreliella)
Genes are placed on KEGG's reference pathway by orthology. The organism may not use every step.
Only part of this genome's gene assignments is listed here.

Reactions
Propanoyl phosphate <=> Propanoyl-CoA. Propanoyl-CoA + Orthophosphate <=> Propanoyl phosphate + CoA (R00921, EC 2.3.1.8). Catalysed by phosphate acetyltransferase: pta (BbiDN127_0593).
Propanoate <=> Propanoyl phosphate. ATP + Propanoate <=> ADP + Propanoyl phosphate (R01353, EC 2.7.2.1). Catalysed by acetate kinase: ackA (BbiDN127_0631).
2-Hydroxybutanoic acid <=> 2-Oxobutanoate. 2-Hydroxybutanoic acid + NAD+ <=> 2-Oxobutanoate + NADH + H+ (R01000, EC 1.1.1.27). Catalysed by L-lactate dehydrogenase: BbiDN127_0086.
Glycerone phosphate => Methylglyoxal. Glycerone phosphate <=> Methylglyoxal + Orthophosphate (R01016, EC 4.2.3.3). Catalysed by methylglyoxal synthase: mgsA (BbiDN127_0359).

This pathway is Propanoate metabolism - Borreliella bissettii.
KEGG pathway bbs00640
Class: Metabolism > Carbohydrate metabolism
